# Glycolysis / Gluconeogenesis - Candidatus Arsenophonus nilaparvatae HZAU 001
KEGG pathway aniv00010
Organism: Candidatus Arsenophonus nilaparvatae HZAU 001
The steps and any description are KEGG's general ones. This genome's genes are matched to them by orthology.
Only part of this genome's gene assignments is listed here.
Class: Metabolism > Carbohydrate metabolism

[Reactions]
- Glycerone phosphate <=> D-Glyceraldehyde 3-phosphate. D-Glyceraldehyde 3-phosphate <=> Glycerone phosphate (R01015, EC 5.3.1.1). Catalysed by triosephosphate isomerase (TIM): tpiA (WH390_13615).
- 3-Phospho-D-glycerate <=> 2-Phospho-D-glycerate. 2-Phospho-D-glycerate <=> 3-Phospho-D-glycerate (R01518, EC 5.4.2.11). Catalysed by 2,3-bisphosphoglycerate-dependent phosphoglycerate mutase: gpmA (WH390_12165).
- Phosphoenolpyruvate => Pyruvate. ATP + Pyruvate <=> ADP + Phosphoenolpyruvate (R00200, EC 2.7.1.40). Catalysed by pyruvate kinase: pyk (WH390_05845), pykF (WH390_06825).
- Enzyme N6-(dihydrolipoyl)lysine <=> Enzyme N6-(lipoyl)lysine. Enzyme N6-(dihydrolipoyl)lysine + NAD+ <=> Enzyme N6-(lipoyl)lysine + NADH + H+ (R07618, EC 1.8.1.4). Catalysed by dihydrolipoyl dehydrogenase: lpdA (WH390_04560).
- Acetate => Acetyl-CoA. ATP + Acetate + CoA <=> AMP + Diphosphate + Acetyl-CoA (R00235, EC 6.2.1.1). Catalysed by acetyl-CoA synthetase: acs (WH390_09270).
- Ethanol <=> Acetaldehyde. Ethanol + NAD+ <=> Acetaldehyde + NADH + H+ (R00754, EC 1.1.1.1). Catalysed by acetaldehyde dehydrogenase / alcohol dehydrogenase: adhE (WH390_06550).
- D-Glucose 1-phosphate <=> alpha-D-Glucose 6-phosphate (R00959, EC 5.4.2.2). Catalysed by phosphoglucomutase: pgm (WH390_12400).
